L-histidine degradation into L-glutamate in Tumebacillus algifaecis

Class: Amino-acid degradation. Proteins placed by automatic annotation (unreviewed entries).

Sub-pathway: N-formimidoyl-L-glutamate from L-histidine
Step 1 of 3: histidine ammonia-lyase (EC 4.3.1.3). Genes: hutH (CIG75_10435, A0A223D6G4)
  L-histidine = trans-urocanate + NH4(+) [RHEA:21232]
Step 2 of 3: urocanate hydratase (EC 4.2.1.49). Genes: hutU (CIG75_10430, A0A223D207)
  4-imidazolone-5-propanoate = trans-urocanate + H2O [RHEA:13101]
Step 3 of 3: imidazolonepropionase (EC 3.5.2.7). Genes: hutI (CIG75_10425, A0A223D1N4)
  4-imidazolone-5-propanoate + H2O = N-formimidoyl-L-glutamate [RHEA:23660]
